Fatty Acid Metabolism in Corynebacterium lipophiloflavum DSM 44291
Subsystem of EMBL GEMs Corynebacterium lipophiloflavum DSM 44291, a genome-scale metabolic model of Corynebacterium lipophiloflavum DSM 44291. It holds 4 reactions.
The model file names no subsystems; reactions are grouped by the subsystem or pathway that their identifiers have in BiGG, VMH, KEGG or MetaCyc, so a group may be only a fragment of its pathway.

- ATP + 8 CoA + 6 FAD + 7 H2O + Hexadecenoate (n-C16:1) + 7 NAD+ => 8 Acetyl-CoA + AMP + 6 FADH2 + 7 H+ + 7 NADH + Diphosphate in the cytosol. FAO11, no gene assigned.
- Decanoate (n-C10:0) + 3 H+ + Malonyl-CoA + 2 NADPH => CO2 + CoA + Dodecanoate (n-C12:0) + H2O + 2 NADP+ in the cytosol. Fatty acid synthase  n C120 (EC 2.3.1.85), no gene assigned.
- 4 H+ + Hexadecanoate (n-C16:0) + Malonyl-CoA + 3 NADPH + O2 => CO2 + CoA + 3 H2O + 3 NADP+ + Octadecenoate (n-C18:1) in the cytosol. Fatty acid synthase  n C181, no gene assigned.
- H2O + Phosphatidyl 1D myo inositol => 1,2-Diacyl-sn-glycerol (dihexadecanoyl, n-C16:0) + H+ + 1D-myo-Inositol 1-phosphate in the cytosol. PLCD, no gene assigned.